Pathway: Pyrimidine metabolism - Dyadobacter chenhuakuii
KEGG pathway dyc00240
Organism: Dyadobacter chenhuakuii (Prokaryotes > Bacteria > Bacteroidota > Dyadobacter)
Genes are placed on KEGG's reference pathway by orthology. The organism may not use every step.
Class: Metabolism > Nucleotide metabolism

[Pyrimidine ribonucleotide biosynthesis, UMP => UDP/UTP,CDP/CTP (module M00052, complete in this genome)]
(1) UMP <=> UDP. ATP + UMP <=> ADP + UDP (R00158, EC 2.7.4.22). Catalysed by uridylate kinase: pyrH (NFI80_22490).
(2) UDP <=> UTP. ATP + UDP <=> ADP + UTP (R00156, EC 2.7.4.6). Catalysed by nucleoside-diphosphate kinase: NFI80_15240.
(3) UTP => CTP. ATP + UTP + Ammonia <=> ADP + Orthophosphate + CTP (R00571, EC 6.3.4.2). Catalysed by CTP synthase: NFI80_07000. Alternatively: ATP + UTP + L-Glutamine + H2O <=> ADP + Orthophosphate + CTP + L-Glutamate (R00573, EC 6.3.4.2). Catalysed by CTP synthase: NFI80_07000.
(4) CTP <=> CDP. ATP + CDP <=> ADP + CTP (R00570, EC 2.7.4.6). Catalysed by nucleoside-diphosphate kinase: NFI80_15240.

[Deoxyribonucleotide biosynthesis, ADP/GDP/CDP/UDP => dATP/dGTP/dCTP/dUTP (module M00053, complete in this genome)]
(1) ADP => dADP. dADP + Thioredoxin disulfide + H2O <=> Thioredoxin + ADP (R02017, EC 1.17.4.1). Catalysed by ribonucleoside-diphosphate reductase alpha chain: NFI80_19350, NFI80_21190; ribonucleoside-diphosphate reductase beta chain: NFI80_21085.
(2) dADP => dATP. ATP + dADP <=> ADP + dATP (R01137, EC 2.7.4.6). Catalysed by nucleoside-diphosphate kinase: NFI80_15240.
(3) New starting compound: GDP => dGDP. dGDP + Thioredoxin disulfide + H2O <=> GDP + Thioredoxin (R02019, EC 1.17.4.1). Catalysed by ribonucleoside-diphosphate reductase alpha chain: NFI80_19350, NFI80_21190; ribonucleoside-diphosphate reductase beta chain: NFI80_21085.
(4) dGDP => dGTP. ATP + dGDP <=> ADP + dGTP (R01857, EC 2.7.4.6). Catalysed by nucleoside-diphosphate kinase: NFI80_15240.
(5) New starting compound: CDP => dCDP. dCDP + Thioredoxin disulfide + H2O <=> Thioredoxin + CDP (R02024, EC 1.17.4.1). Catalysed by ribonucleoside-diphosphate reductase alpha chain: NFI80_19350, NFI80_21190; ribonucleoside-diphosphate reductase beta chain: NFI80_21085.
(6) dCDP <=> dCTP. ATP + dCDP <=> ADP + dCTP (R02326, EC 2.7.4.6). Catalysed by nucleoside-diphosphate kinase: NFI80_15240.
(7) New starting compound: UDP => dUDP. dUDP + Thioredoxin disulfide + H2O <=> Thioredoxin + UDP (R02018, EC 1.17.4.1). Catalysed by ribonucleoside-diphosphate reductase alpha chain: NFI80_19350, NFI80_21190; ribonucleoside-diphosphate reductase beta chain: NFI80_21085.
(8) dUDP <=> dUTP. ATP + dUDP <=> ADP + dUTP (R02331, EC 2.7.4.6). Catalysed by nucleoside-diphosphate kinase: NFI80_15240.

[De novo pyrimidine biosynthesis, glutamine (+ PRPP) => UMP (module M00051, partly present)]
(1) L-Glutamine => Carbamoyl phosphate. 2 ATP + L-Glutamine + HCO3- + H2O <=> 2 ADP + Orthophosphate + L-Glutamate + Carbamoyl phosphate (R00575, EC 6.3.5.5). Catalysed by carbamoyl-phosphate synthase large subunit: carB (NFI80_03065); carbamoyl-phosphate synthase small subunit: carA (NFI80_15290).
(2) Carbamoyl phosphate => N-Carbamoyl-L-aspartate. Carbamoyl phosphate + L-Aspartate <=> Orthophosphate + N-Carbamoyl-L-aspartate (R01397, EC 2.1.3.2). Catalysed by aspartate carbamoyltransferase catalytic subunit: NFI80_24190.
(3) N-Carbamoyl-L-aspartate <=> (S)-Dihydroorotate. (S)-Dihydroorotate + H2O <=> N-Carbamoyl-L-aspartate (R01993, EC 3.5.2.3). Catalysed by dihydroorotase: NFI80_03175, NFI80_03230, NFI80_14825, NFI80_19005, NFI80_20795, NFI80_20800.
(4) (S)-Dihydroorotate <=> Orotate. (S)-Dihydroorotate + Quinone <=> Orotate + Hydroquinone (R01868, EC 1.3.5.2). Catalysed by dihydroorotate dehydrogenase: NFI80_21520.
(5) Orotate + 5-Phospho-alpha-D-ribose 1-diphosphate <=> Orotidine 5'-phosphate. Orotidine 5'-phosphate + Diphosphate <=> Orotate + 5-Phospho-alpha-D-ribose 1-diphosphate (R01870, EC 2.4.2.10). Catalysed by orotate phosphoribosyltransferase: pyrE (NFI80_10015).
(6) Orotidine 5'-phosphate => UMP. Orotidine 5'-phosphate <=> UMP + CO2 (R00965, EC 4.1.1.23). Catalysed by orotidine-5'-phosphate decarboxylase: pyrF (NFI80_22650).

[Pyrimidine deoxyribonucleotide biosynthesis, UDP => dTTP (module M00938, partly present)]
(1) UDP => dUDP. Reaction R02018 (NFI80_19350, NFI80_21190, NFI80_21085), as in step 7 of module M00053.
(2) dUDP <=> dUTP. Reaction R02331 (NFI80_15240), as in step 8 of module M00053.
(3) dUTP => dUMP. Reaction R02100. No gene is listed for this step.
(4) dUMP => dTMP. dUMP + 5,10-Methylenetetrahydrofolate <=> Dihydrofolate + dTMP (R02101, EC 2.1.1.45). Catalysed by thymidylate synthase: NFI80_12250.
(5) dTMP => dTDP. Reaction R02094. No gene is listed for this step.
(6) dTDP <=> dTTP. ATP + dTDP <=> ADP + dTTP (R02093, EC 2.7.4.6). Catalysed by nucleoside-diphosphate kinase: NFI80_15240.

[Further reactions]
- Uracil => UMP. UMP + Diphosphate <=> Uracil + 5-Phospho-alpha-D-ribose 1-diphosphate (R00966, EC 2.4.2.9). Catalysed by uracil phosphoribosyltransferase: upp (NFI80_18060); pyrimidine operon attenuation protein / uracil phosphoribosyltransferase: NFI80_13830, pyrR (NFI80_24100).
- UMP => Uridine. UMP + H2O <=> Uridine + Orthophosphate (R00963, EC 3.1.3.5). Catalysed by 5'-nucleotidase: NFI80_06280; 5'/3'-nucleotidase: surE (NFI80_05125), surE (NFI80_05440).
- Uridine => UMP. ATP + Uridine <=> ADP + UMP (R00964, EC 2.7.1.48). Catalysed by uridine kinase: NFI80_14460.
- Uridine => UMP. UTP + Uridine <=> UDP + UMP (R00967). Catalysed by uridine kinase: NFI80_14460.
- Uridine => UMP. GTP + Uridine <=> GDP + UMP (R00968, EC 2.7.1.48). Catalysed by uridine kinase: NFI80_14460.
- Uridine => UMP. ITP + Uridine <=> IDP + UMP (R00970). Catalysed by uridine kinase: NFI80_14460.
- Uridine => UMP. dGTP + Uridine <=> dGDP + UMP (R01880). Catalysed by uridine kinase: NFI80_14460.
- Uridine => UMP. dTTP + Uridine <=> dTDP + UMP (R02097). Catalysed by uridine kinase: NFI80_14460.
- Uridine => UMP. dCTP + Uridine <=> dCDP + UMP (R02327). Catalysed by uridine kinase: NFI80_14460.
- Uridine => UMP. dUTP + Uridine <=> dUDP + UMP (R02332). Catalysed by uridine kinase: NFI80_14460.
- dUMP => Deoxyuridine. dUMP + H2O <=> Deoxyuridine + Orthophosphate (R02102, EC 3.1.3.5). Catalysed by 5'-nucleotidase: NFI80_06280; 5'/3'-nucleotidase: surE.
- Deoxyuridine => dUMP. ATP + Deoxyuridine <=> ADP + dUMP (R02099, EC 2.7.1.21). Catalysed by thymidine kinase: NFI80_15170.
- dTMP => Thymidine. dTMP + H2O <=> Thymidine + Orthophosphate (R01569, EC 3.1.3.5). Catalysed by 5'-nucleotidase: NFI80_06280; 5'/3'-nucleotidase: surE.
- Thymidine => dTMP. ATP + Thymidine <=> ADP + dTMP (R01567, EC 2.7.1.21). Catalysed by thymidine kinase: NFI80_15170.
- dTTP => dTMP. dTTP + H2O <=> dTMP + Diphosphate (R11323, EC 3.6.1.-). Catalysed by nucleoside triphosphate pyrophosphatase: NFI80_03295.
- UTP => UMP. UTP + H2O <=> UMP + Diphosphate (R00662, EC 3.6.1.-). Catalysed by nucleoside triphosphate pyrophosphatase: NFI80_03295.
- CTP => CMP. CTP + H2O <=> CMP + Diphosphate (R00515, EC 3.6.1.-). Catalysed by nucleoside triphosphate pyrophosphatase: NFI80_03295.
- Cytidine => CMP. ATP + Cytidine <=> ADP + CMP (R00513, EC 2.7.1.48). Catalysed by uridine kinase: NFI80_14460.
- CMP => Cytidine. CMP + H2O <=> Cytidine + Orthophosphate (R00511, EC 3.1.3.5). Catalysed by 5'-nucleotidase: NFI80_06280; 5'/3'-nucleotidase: surE.
- Cytidine => CMP. UTP + Cytidine <=> UDP + CMP (R00516). Catalysed by uridine kinase: NFI80_14460.
- CMP <=> CDP. ATP + CMP <=> ADP + CDP (R00512, EC 2.7.4.25). Catalysed by CMP/dCMP kinase: cmk (NFI80_24870).
- dCMP => dUMP. dCMP + H2O <=> dUMP + Ammonia (R01663, EC 3.5.4.12). Catalysed by dCMP deaminase: NFI80_06630.
- dCMP => Deoxycytidine. dCMP + H2O <=> Deoxycytidine + Orthophosphate (R01664, EC 3.1.3.5). Catalysed by 5'-nucleotidase: NFI80_06280; 5'/3'-nucleotidase: surE.
- Deoxycytidine => dCMP. ATP + Deoxycytidine <=> ADP + dCMP (R01666, EC 2.7.1.74). Catalysed by deoxyadenosine/deoxycytidine kinase: NFI80_05455.
- dCMP <=> dCDP. ATP + dCMP <=> ADP + dCDP (R01665, EC 2.7.4.25). Catalysed by CMP/dCMP kinase: cmk.
- 2'-Deoxy-5-hydroxymethylcytidine-5'-diphosphate => 2'-Deoxy-5-hydroxymethylcytidine-5'-triphosphate. 2'-Deoxy-5-hydroxymethylcytidine-5'-diphosphate + ATP <=> 2'-Deoxy-5-hydroxymethylcytidine-5'-triphosphate + ADP (R00139, EC 2.7.4.6). Catalysed by nucleoside-diphosphate kinase: NFI80_15240.
- Cytidine => CMP. GTP + Cytidine <=> GDP + CMP (R00517, EC 2.7.1.48). Catalysed by uridine kinase: NFI80_14460.
- Cytidine => CMP. dATP + Cytidine <=> dADP + CMP (R01548). Catalysed by uridine kinase: NFI80_14460.
- Cytidine => CMP. dGTP + Cytidine <=> dGDP + CMP (R02091). Catalysed by uridine kinase: NFI80_14460.
- Cytidine => CMP. dCTP + Cytidine <=> dCDP + CMP (R02371). Catalysed by uridine kinase: NFI80_14460.
- Cytidine => CMP. dUTP + Cytidine <=> dUDP + CMP (R02372). Catalysed by uridine kinase: NFI80_14460.
- 3'-UMP => Uridine. 3'-UMP + H2O <=> Uridine + Orthophosphate (R01877, EC 3.1.3.6). Catalysed by 5'/3'-nucleotidase: surE.
- 3'-CMP => Cytidine. 3'-CMP + H2O <=> Cytidine + Orthophosphate (R02370, EC 3.1.3.6). Catalysed by 5'/3'-nucleotidase: surE.

[Modules complete in this genome]
- Pyrimidine ribonucleotide biosynthesis, UMP => UDP/UTP,CDP/CTP (M00052)
- Deoxyribonucleotide biosynthesis, ADP/GDP/CDP/UDP => dATP/dGTP/dCTP/dUTP (M00053)
